Organism: Sphingomonas xinjiangensis. Proteins placed by automatic annotation (unreviewed entries).

Sub-pathway: UDP-N-acetyl-alpha-D-glucosamine from N-acetyl-alpha-D-glucosamine 1-phosphate
Step 1 of 1: UDP-N-acetylglucosamine diphosphorylase (EC 2.7.7.23); glucosamine-1-phosphate N-acetyltransferase (EC 2.3.1.157). Genes: glmU (FHT02_001767, A0A840YLU3)
  N-acetyl-alpha-D-glucosamine 1-phosphate + UTP + H(+) = UDP-N-acetyl-alpha-D-glucosamine + diphosphate [RHEA:13509]
  alpha-D-glucosamine 1-phosphate + acetyl-CoA = N-acetyl-alpha-D-glucosamine 1-phosphate + CoA + H(+) [RHEA:13725]

Pathway: UDP-N-acetyl-alpha-D-glucosamine biosynthesis (nucleotide-sugar biosynthesis) in Sphingomonas xinjiangensis.
